MapMan bin: Phytohormone action > strigolactone > perception and signal transduction > signal transducer (DLK2)
Species: Davidia involucrata
Database: MapMan bin assignment (PLAZA 5.0)
Identifier: 11.9.2.5
Parent bin: Phytohormone action > strigolactone > perception and signal transduction

Genes assigned to this bin (3):
- Dinv41579
- Dinv36605
- Dinv24031
